Acetyl-CoA biosynthesis in [Mannheimia] succiniciproducens MBEL55E

Class: Metabolic intermediate biosynthesis. Proteins placed by automatic annotation (unreviewed entries).

Sub-pathway: acetyl-CoA from acetate
Step 2 of 2: phosphate acetyltransferase (EC 2.3.1.8). Genes: pta (MS0998, Q65TV5)
  acetyl-CoA + phosphate = acetyl phosphate + CoA [RHEA:19521]
